A KEGG organism pathway
Organism: Algoriphagus sanaruensis (Prokaryotes > Bacteria > Bacteroidota > Algoriphagus)
Derived from the reference map by orthology, which does not show that the pathway is active here.

Reaction sequence 1:
(1) Acetyl-[acyl-carrier protein] + Malonyl-[acyl-carrier protein] => Acetoacetyl-[acp]. Acetyl-[acyl-carrier protein] + Malonyl-[acyl-carrier protein] <=> Acetoacetyl-[acp] + CO2 + Acyl-carrier protein (R04355, EC 2.3.1.179). Catalysed by 3-oxoacyl-[acyl-carrier-protein] synthase II: AO498_13205.
(2) Acetoacetyl-[acp] <=> (3R)-3-Hydroxybutanoyl-[acyl-carrier protein]. (3R)-3-Hydroxybutanoyl-[acyl-carrier protein] + NADP+ <=> Acetoacetyl-[acp] + NADPH + H+ (R04533, EC 1.1.1.100). Catalysed by 3-oxoacyl-[acyl-carrier protein] reductase: AO498_16415, AO498_02705.
(3) (3R)-3-Hydroxybutanoyl-[acyl-carrier protein] <=> But-2-enoyl-[acyl-carrier protein]. (3R)-3-Hydroxybutanoyl-[acyl-carrier protein] <=> But-2-enoyl-[acyl-carrier protein] + H2O (R04428, EC 4.2.1.59). Catalysed by UDP-3-O-[3-hydroxymyristoyl] N-acetylglucosamine deacetylase / 3-hydroxyacyl-[acyl-carrier-protein] dehydratase: AO498_08125.
(4) But-2-enoyl-[acyl-carrier protein] <=> Butyryl-[acp]. Butyryl-[acp] + NAD+ <=> But-2-enoyl-[acyl-carrier protein] + NADH + H+ (R04429, EC 1.3.1.9). Catalysed by enoyl-[acyl-carrier protein] reductase I: AO498_05780. Alternatively: Butyryl-[acp] + NADP+ <=> But-2-enoyl-[acyl-carrier protein] + NADPH + H+ (R04430, EC 1.3.1.10). Catalysed by enoyl-[acyl-carrier protein] reductase I: AO498_05780.
(5) Butyryl-[acp] + Malonyl-[acyl-carrier protein] => 3-Oxohexanoyl-[acp]. Butyryl-[acp] + Malonyl-[acyl-carrier protein] <=> 3-Oxohexanoyl-[acp] + CO2 + Acyl-carrier protein (R04952, EC 2.3.1.179). Catalysed by 3-oxoacyl-[acyl-carrier-protein] synthase II: AO498_13205.
(6) 3-Oxohexanoyl-[acp] <=> (3R)-3-Hydroxyhexanoyl-[acyl-carrier protein]. (3R)-3-Hydroxyhexanoyl-[acyl-carrier protein] + NADP+ <=> 3-Oxohexanoyl-[acp] + NADPH + H+ (R04953, EC 1.1.1.100). Catalysed by 3-oxoacyl-[acyl-carrier protein] reductase: AO498_16415, AO498_02705.
(7) (3R)-3-Hydroxyhexanoyl-[acyl-carrier protein] <=> trans-Hex-2-enoyl-[acp]. (3R)-3-Hydroxyhexanoyl-[acyl-carrier protein] <=> trans-Hex-2-enoyl-[acp] + H2O (R04954, EC 4.2.1.59). Catalysed by UDP-3-O-[3-hydroxymyristoyl] N-acetylglucosamine deacetylase / 3-hydroxyacyl-[acyl-carrier-protein] dehydratase: AO498_08125.
(8) trans-Hex-2-enoyl-[acp] <=> Hexanoyl-[acp]. Hexanoyl-[acp] + NAD+ <=> trans-Hex-2-enoyl-[acp] + NADH + H+ (R04955, EC 1.3.1.9). Catalysed by enoyl-[acyl-carrier protein] reductase I: AO498_05780. Alternatively: Hexanoyl-[acp] + NADP+ <=> trans-Hex-2-enoyl-[acp] + NADPH + H+ (R04956, EC 1.3.1.10). Catalysed by enoyl-[acyl-carrier protein] reductase I: AO498_05780.
(9) Hexanoyl-[acp] + Malonyl-[acyl-carrier protein] => 3-Oxooctanoyl-[acp]. Hexanoyl-[acp] + Malonyl-[acyl-carrier protein] <=> 3-Oxooctanoyl-[acp] + CO2 + Acyl-carrier protein (R04957, EC 2.3.1.179). Catalysed by 3-oxoacyl-[acyl-carrier-protein] synthase II: AO498_13205.
(10) 3-Oxooctanoyl-[acp] <=> (3R)-3-Hydroxyoctanoyl-[acyl-carrier protein]. (3R)-3-Hydroxyoctanoyl-[acyl-carrier protein] + NADP+ <=> 3-Oxooctanoyl-[acp] + NADPH + H+ (R04536, EC 1.1.1.100). Catalysed by 3-oxoacyl-[acyl-carrier protein] reductase: AO498_16415, AO498_02705.
(11) (3R)-3-Hydroxyoctanoyl-[acyl-carrier protein] <=> trans-Oct-2-enoyl-[acp]. (3R)-3-Hydroxyoctanoyl-[acyl-carrier protein] <=> trans-Oct-2-enoyl-[acp] + H2O (R04537, EC 4.2.1.59). Catalysed by UDP-3-O-[3-hydroxymyristoyl] N-acetylglucosamine deacetylase / 3-hydroxyacyl-[acyl-carrier-protein] dehydratase: AO498_08125.
(12) trans-Oct-2-enoyl-[acp] <=> Octanoyl-[acp]. Octanoyl-[acp] + NAD+ <=> trans-Oct-2-enoyl-[acp] + NADH + H+ (R04958, EC 1.3.1.9). Catalysed by enoyl-[acyl-carrier protein] reductase I: AO498_05780. Alternatively: Octanoyl-[acp] + NADP+ <=> trans-Oct-2-enoyl-[acp] + NADPH + H+ (R04959, EC 1.3.1.10). Catalysed by enoyl-[acyl-carrier protein] reductase I: AO498_05780.
(13) Octanoyl-[acp] + Malonyl-[acyl-carrier protein] => 3-Oxodecanoyl-[acp]. Octanoyl-[acp] + Malonyl-[acyl-carrier protein] <=> 3-Oxodecanoyl-[acp] + CO2 + Acyl-carrier protein (R04960, EC 2.3.1.179). Catalysed by 3-oxoacyl-[acyl-carrier-protein] synthase II: AO498_13205.
(14) 3-Oxodecanoyl-[acp] <=> (3R)-3-Hydroxydecanoyl-[acyl-carrier protein]. (3R)-3-Hydroxydecanoyl-[acyl-carrier protein] + NADP+ <=> 3-Oxodecanoyl-[acp] + NADPH (R04534, EC 1.1.1.100). Catalysed by 3-oxoacyl-[acyl-carrier protein] reductase: AO498_16415, AO498_02705.
(15) (3R)-3-Hydroxydecanoyl-[acyl-carrier protein] <=> trans-Dec-2-enoyl-[acp]. (3R)-3-Hydroxydecanoyl-[acyl-carrier protein] <=> trans-Dec-2-enoyl-[acp] + H2O (R04535, EC 4.2.1.59). Catalysed by UDP-3-O-[3-hydroxymyristoyl] N-acetylglucosamine deacetylase / 3-hydroxyacyl-[acyl-carrier-protein] dehydratase: AO498_08125.
(16) trans-Dec-2-enoyl-[acp] <=> Decanoyl-[acp]. Decanoyl-[acp] + NAD+ <=> trans-Dec-2-enoyl-[acp] + NADH + H+ (R04961, EC 1.3.1.9). Catalysed by enoyl-[acyl-carrier protein] reductase I: AO498_05780. Alternatively: Decanoyl-[acp] + NADP+ <=> trans-Dec-2-enoyl-[acp] + NADPH + H+ (R04962, EC 1.3.1.10). Catalysed by enoyl-[acyl-carrier protein] reductase I: AO498_05780.
(17) Decanoyl-[acp] + Malonyl-[acyl-carrier protein] => 3-Oxododecanoyl-[acp]. Decanoyl-[acp] + Malonyl-[acyl-carrier protein] <=> 3-Oxododecanoyl-[acp] + CO2 + Acyl-carrier protein (R04963, EC 2.3.1.179). Catalysed by 3-oxoacyl-[acyl-carrier-protein] synthase II: AO498_13205.
(18) 3-Oxododecanoyl-[acp] <=> (3R)-3-Hydroxydodecanoyl-[acyl-carrier protein]. (3R)-3-Hydroxydodecanoyl-[acyl-carrier protein] + NADP+ <=> 3-Oxododecanoyl-[acp] + NADPH + H+ (R04964, EC 1.1.1.100). Catalysed by 3-oxoacyl-[acyl-carrier protein] reductase: AO498_16415, AO498_02705.
(19) (3R)-3-Hydroxydodecanoyl-[acyl-carrier protein] <=> trans-Dodec-2-enoyl-[acp]. (3R)-3-Hydroxydodecanoyl-[acyl-carrier protein] <=> trans-Dodec-2-enoyl-[acp] + H2O (R04965, EC 4.2.1.59). Catalysed by UDP-3-O-[3-hydroxymyristoyl] N-acetylglucosamine deacetylase / 3-hydroxyacyl-[acyl-carrier-protein] dehydratase: AO498_08125.
(20) trans-Dodec-2-enoyl-[acp] <=> Dodecanoyl-[acyl-carrier protein]. Dodecanoyl-[acyl-carrier protein] + NAD+ <=> trans-Dodec-2-enoyl-[acp] + NADH + H+ (R04724, EC 1.3.1.9). Catalysed by enoyl-[acyl-carrier protein] reductase I: AO498_05780. Alternatively: Dodecanoyl-[acyl-carrier protein] + NADP+ <=> trans-Dodec-2-enoyl-[acp] + NADPH + H+ (R04725, EC 1.3.1.10). Catalysed by enoyl-[acyl-carrier protein] reductase I: AO498_05780.
(21) Dodecanoyl-[acyl-carrier protein] + Malonyl-[acyl-carrier protein] => 3-Oxotetradecanoyl-[acp]. Dodecanoyl-[acyl-carrier protein] + Malonyl-[acyl-carrier protein] <=> 3-Oxotetradecanoyl-[acp] + CO2 + Acyl-carrier protein (R04726, EC 2.3.1.179). Catalysed by 3-oxoacyl-[acyl-carrier-protein] synthase II: AO498_13205.
(22) 3-Oxotetradecanoyl-[acp] <=> (3R)-3-Hydroxytetradecanoyl-[acyl-carrier protein]. (3R)-3-Hydroxytetradecanoyl-[acyl-carrier protein] + NADP+ <=> 3-Oxotetradecanoyl-[acp] + NADPH + H+ (R04566, EC 1.1.1.100). Catalysed by 3-oxoacyl-[acyl-carrier protein] reductase: AO498_16415, AO498_02705.
(23) (3R)-3-Hydroxytetradecanoyl-[acyl-carrier protein] <=> trans-Tetradec-2-enoyl-[acp]. (3R)-3-Hydroxytetradecanoyl-[acyl-carrier protein] <=> trans-Tetradec-2-enoyl-[acp] + H2O (R04568, EC 4.2.1.59). Catalysed by UDP-3-O-[3-hydroxymyristoyl] N-acetylglucosamine deacetylase / 3-hydroxyacyl-[acyl-carrier-protein] dehydratase: AO498_08125.
(24) trans-Tetradec-2-enoyl-[acp] <=> Tetradecanoyl-[acp]. Tetradecanoyl-[acp] + NAD+ <=> trans-Tetradec-2-enoyl-[acp] + NADH + H+ (R04966, EC 1.3.1.9). Catalysed by enoyl-[acyl-carrier protein] reductase I: AO498_05780. Alternatively: Tetradecanoyl-[acp] + NADP+ <=> trans-Tetradec-2-enoyl-[acp] + NADPH + H+ (R04967, EC 1.3.1.10). Catalysed by enoyl-[acyl-carrier protein] reductase I: AO498_05780.
(25) Tetradecanoyl-[acp] + Malonyl-[acyl-carrier protein] => 3-Oxohexadecanoyl-[acp]. Tetradecanoyl-[acp] + Malonyl-[acyl-carrier protein] <=> 3-Oxohexadecanoyl-[acp] + CO2 + Acyl-carrier protein (R04968, EC 2.3.1.179). Catalysed by 3-oxoacyl-[acyl-carrier-protein] synthase II: AO498_13205.
(26) 3-Oxohexadecanoyl-[acp] <=> (3R)-3-Hydroxypalmitoyl-[acyl-carrier protein]. (3R)-3-Hydroxypalmitoyl-[acyl-carrier protein] + NADP+ <=> 3-Oxohexadecanoyl-[acp] + NADPH + H+ (R04543, EC 1.1.1.100). Catalysed by 3-oxoacyl-[acyl-carrier protein] reductase: AO498_16415, AO498_02705.
(27) (3R)-3-Hydroxypalmitoyl-[acyl-carrier protein] <=> trans-Hexadec-2-enoyl-[acp]. (3R)-3-Hydroxypalmitoyl-[acyl-carrier protein] <=> trans-Hexadec-2-enoyl-[acp] + H2O (R04544, EC 4.2.1.59). Catalysed by UDP-3-O-[3-hydroxymyristoyl] N-acetylglucosamine deacetylase / 3-hydroxyacyl-[acyl-carrier-protein] dehydratase: AO498_08125.
(28) trans-Hexadec-2-enoyl-[acp] <=> Hexadecanoyl-[acp]. Hexadecanoyl-[acp] + NAD+ <=> trans-Hexadec-2-enoyl-[acp] + NADH + H+ (R04969, EC 1.3.1.9). Catalysed by enoyl-[acyl-carrier protein] reductase I: AO498_05780. Alternatively: Hexadecanoyl-[acp] + NADP+ <=> trans-Hexadec-2-enoyl-[acp] + NADPH + H+ (R04970, EC 1.3.1.10). Catalysed by enoyl-[acyl-carrier protein] reductase I: AO498_05780.

Reaction sequence 2 (genes listed for only part of it):
(1) Acetyl-CoA <=> Malonyl-CoA. ATP + Acetyl-CoA + HCO3- <=> ADP + Orthophosphate + Malonyl-CoA (R00742, EC 6.4.1.2). Catalysed by acetyl-CoA carboxylase, biotin carboxylase subunit: AO498_09425; acetyl-CoA carboxylase carboxyl transferase subunit alpha: AO498_12120; acetyl-CoA carboxylase carboxyl transferase subunit beta: AO498_01620; acetyl-CoA carboxylase biotin carboxyl carrier protein: AO498_09430.
(2) Malonyl-CoA => Malonyl-[acyl-carrier protein]. Malonyl-CoA + Acyl-carrier protein <=> CoA + Malonyl-[acyl-carrier protein] (R01626, EC 2.3.1.39). Catalysed by [acyl-carrier-protein] S-malonyltransferase: AO498_16155.
(3) From the substrate of step 1: Acetyl-CoA => Acetyl-[acyl-carrier protein]. Reaction R01624. No gene is listed for this step.
(4) Acetyl-[acyl-carrier protein] + Malonyl-[acyl-carrier protein] => Acetoacetyl-[acp]. Reaction R04355 (AO498_13205), as in step 1 of reaction sequence 1.
- Alternative to steps 3-4: Acetyl-CoA + Malonyl-[acyl-carrier protein] => Acetoacetyl-[acp]. Acetyl-CoA + Malonyl-[acyl-carrier protein] <=> Acetoacetyl-[acp] + CoA + CO2 (R10707, EC 2.3.1.180). Catalysed by 3-oxoacyl-[acyl-carrier-protein] synthase III: AO498_09440, AO498_13370.

Further reactions:
- Hexadecanoic acid => Palmitoyl-CoA. ATP + Hexadecanoic acid + CoA <=> AMP + Palmitoyl-CoA + Diphosphate (R01280, EC 6.2.1.3). Catalysed by long-chain-fatty-acid---CoA ligase: AO498_02760, AO498_09645.
- Acyl-[acyl-carrier protein] + Malonyl-[acyl-carrier protein] => 3-Oxoacyl-[acyl-carrier protein]. Acyl-[acyl-carrier protein] + Malonyl-[acyl-carrier protein] <=> 3-Oxoacyl-[acyl-carrier protein] + CO2 + Acyl-carrier protein (R02768, EC 2.3.1.179). Catalysed by 3-oxoacyl-[acyl-carrier-protein] synthase II: AO498_13205.
- 3-Oxoacyl-[acyl-carrier protein] <=> (3R)-3-Hydroxyacyl-[acyl-carrier protein]. (3R)-3-Hydroxyacyl-[acyl-carrier protein] + NADP+ <=> 3-Oxoacyl-[acyl-carrier protein] + NADPH + H+ (R02767, EC 1.1.1.100). Catalysed by 3-oxoacyl-[acyl-carrier protein] reductase: AO498_16415, AO498_02705.
- (3R)-3-Hydroxyacyl-[acyl-carrier protein] <=> trans-2,3-Dehydroacyl-[acyl-carrier protein]. (3R)-3-Hydroxyacyl-[acyl-carrier protein] <=> trans-2,3-Dehydroacyl-[acyl-carrier protein] + H2O (R10208, EC 4.2.1.59). Catalysed by UDP-3-O-[3-hydroxymyristoyl] N-acetylglucosamine deacetylase / 3-hydroxyacyl-[acyl-carrier-protein] dehydratase: AO498_08125.
- trans-2,3-Dehydroacyl-[acyl-carrier protein] <=> Acyl-[acyl-carrier protein]. Acyl-[acyl-carrier protein] + NAD+ <=> trans-2,3-Dehydroacyl-[acyl-carrier protein] + NADH + H+ (R01403, EC 1.3.1.9). Catalysed by enoyl-[acyl-carrier protein] reductase I: AO498_05780.
- trans-2,3-Dehydroacyl-[acyl-carrier protein] <=> Acyl-[acyl-carrier protein]. Acyl-[acyl-carrier protein] + NADP+ <=> trans-2,3-Dehydroacyl-[acyl-carrier protein] + NADPH + H+ (R01404, EC 1.3.1.10). Catalysed by enoyl-[acyl-carrier protein] reductase I: AO498_05780.
- Hexadecanoyl-[acp] + Malonyl-[acyl-carrier protein] => 3-Oxostearoyl-[acp]. Hexadecanoyl-[acp] + Malonyl-[acyl-carrier protein] <=> 3-Oxostearoyl-[acp] + Acyl-carrier protein + CO2 (R07762, EC 2.3.1.179). Catalysed by 3-oxoacyl-[acyl-carrier-protein] synthase II: AO498_13205.
- 3-Oxostearoyl-[acp] <=> (3R)-3-Hydroxyoctadecanoyl-[acyl-carrier protein]. 3-Oxostearoyl-[acp] + NADPH + H+ <=> (3R)-3-Hydroxyoctadecanoyl-[acyl-carrier protein] + NADP+ (R07763, EC 1.1.1.100). Catalysed by 3-oxoacyl-[acyl-carrier protein] reductase: AO498_16415, AO498_02705.
- (2E)-Octadecenoyl-[acp] <=> Octadecanoyl-[acyl-carrier protein]. (2E)-Octadecenoyl-[acp] + NADH + H+ <=> Octadecanoyl-[acyl-carrier protein] + NAD+ (R07765, EC 1.3.1.9). Catalysed by enoyl-[acyl-carrier protein] reductase I: AO498_05780.
- Octadecanoyl-[acyl-carrier protein] => Oleoyl-[acyl-carrier protein]. Octadecanoyl-[acyl-carrier protein] + 2 Reduced ferredoxin + Oxygen + 2 H+ <=> Oleoyl-[acyl-carrier protein] + 2 Oxidized ferredoxin + 2 H2O (R03370, EC 1.14.19.2). Catalysed by acyl-[acyl-carrier protein] desaturase: AO498_05390.
- Hexadecanoyl-[acp] => Hexadecenoyl-[acyl-carrier protein]. Hexadecanoyl-[acp] + 2 Reduced ferredoxin + Oxygen + 2 H+ <=> Hexadecenoyl-[acyl-carrier protein] + 2 Oxidized ferredoxin + 2 H2O (R08161, EC 1.14.19.2). Catalysed by acyl-[acyl-carrier protein] desaturase: AO498_05390.
- Long-chain fatty acid => Long-chain acyl-CoA. ATP + Long-chain fatty acid + CoA <=> AMP + Diphosphate + Long-chain acyl-CoA (R00390, EC 6.2.1.3). Catalysed by long-chain-fatty-acid---CoA ligase: AO498_02760, AO498_09645.
- Malonate => Malonyl-CoA. ATP + Malonate + CoA <=> AMP + Diphosphate + Malonyl-CoA (R12300, EC 6.2.1.76, 6.2.1.-). Catalysed by malonyl-CoA/methylmalonyl-CoA synthetase: AO498_11530.

Other genes on the map:
- AO498_13200: acyl carrier protein [K02078]

Name of this pathway: Fatty acid biosynthesis - Algoriphagus sanaruensis
KEGG pathway alm00061
Class: Metabolism > Lipid metabolism

Modules complete in this genome:
- beta-Oxidation, acyl-CoA synthesis (M00086)
- Fatty acid biosynthesis, initiation (M00082)
- Fatty acid biosynthesis, elongation (M00083)
